Phosphatidylglycerol biosynthesis in Virgibacillus phasianinus

Class: Phospholipid metabolism. Proteins placed by automatic annotation (unreviewed entries).

Sub-pathway: phosphatidylglycerol from CDP-diacylglycerol
Step 1 of 2: CDP-diacylglycerol--glycerol-3-phosphate 1-phosphatidyltransferase (EC 2.7.8.5). Genes: pgsA (CFK37_15510, A0A220U6J4)
  a CDP-1,2-diacyl-sn-glycerol + sn-glycerol 3-phosphate = a 1,2-diacyl-sn-glycero-3-phospho-(1'-sn-glycero-3'-phosphate) + CMP + H(+) [RHEA:12593]
